Organism: Emergomyces africanus. Proteins placed by automatic annotation (unreviewed entries).

Sub-pathway: (4-hydroxyphenyl)pyruvate from prephenate (NADP(+) route)
Step 1 of 1: prephenate dehydrogenase (NADP(+)) (EC 1.3.1.13). Genes: ACJ72_05072 (A0A1B7NUY9)
  prephenate + NADP(+) = 3-(4-hydroxyphenyl)pyruvate + CO2 + NADPH [RHEA:21640]

Pathway: L-tyrosine biosynthesis (amino-acid biosynthesis) in Emergomyces africanus.
